Organism: Peptoniphilus faecalis. Proteins placed by automatic annotation (unreviewed entries).

Sub-pathway: 5-phospho-alpha-D-ribose 1-diphosphate from D-ribose 5-phosphate (route I)
Step 1 of 1: ribose-phosphate diphosphokinase (EC 2.7.6.1). Genes: prs (BIV18_03665, A0A1U7LZE3)
  D-ribose 5-phosphate + ATP = 5-phospho-alpha-D-ribose 1-diphosphate + AMP + H(+) [RHEA:15609]

Pathway: 5-phospho-alpha-D-ribose 1-diphosphate biosynthesis (metabolic intermediate biosynthesis) in Peptoniphilus faecalis.
